AGORA2 Acinetobacter radioresistens WC A 157: Glutamate metabolism
Organism: Acinetobacter radioresistens WC A 157
12 reactions and 15 genes.

1. D-Glutamate hydro-lyase (cyclizing)
   D-Glutamate <-> 5-Oxo-D-proline + H2O  (cytosol)
   Genes: WP_005026705.1 or ACINWCA157_RS06195

2. glutamate racemase, EC 5.1.1.3
   D-Glutamate <-> L-glutamate  (cytosol)
   Genes: 903900.3.583.peg

3. L-Alanine Transaminase, EC 2.6.1.2
   2-Oxoglutarate + L-alanine <-> L-glutamate + Pyruvate  (cytosol)
   Genes: 903900.3.1371.peg or 903900.3.1374.peg

4. ATP:L-glutamate 1-phosphotransferase
   ATP + L-glutamate + H+ <-> ADP + L-Glutamyl 1-phosphate  (cytosol)
   Genes: ACINWCA157_RS07315 or WP_005406482.1

5. Glutamine Synthetase, EC 6.3.1.2
   ATP + L-glutamate + Ammonium -> ADP + L-glutamine + H+ + phosphate  (cytosol)
   Genes: 903900.3.993_18.peg

6. L-Glutamate:NADP+ oxidoreductase (transaminating), EC 1.4.1.13
   2 L-glutamate + NADP+ <-> 2-Oxoglutarate + L-glutamine + H+ + NADPH  (cytosol)
   Genes: ACINWCA157_RS13155 and ACINWCA157_RS13160

7. 4-aminobutyrate transaminase, EC 2.6.1.19
   4-Aminobutanoate + 2-Oxoglutarate -> L-glutamate + Succinic semialdehyde  (cytosol)
   Genes: ACINWCA157_RS06310

8. glutamate dehydrogenase (NAD), EC 1.4.1.4
   L-glutamate + H2O + NAD+ -> 2-Oxoglutarate + H+ + NADH + Ammonium  (cytosol)
   Genes: 903900.3.1249.peg

9. glutamate dehydrogenase (NADP), EC 1.4.1.4
   L-glutamate + H2O + NADP+ <-> 2-Oxoglutarate + H+ + NADPH + Ammonium  (cytosol)
   Genes: 903900.3.1249.peg

10. glutamate synthase (NADH2), EC 1.4.1.13
   2-Oxoglutarate + L-glutamine + H+ + NADH -> 2 L-glutamate + NAD+  (cytosol)
   Genes: 903900.3.2596_1.peg or 903900.3.2597_2.peg

11. 1-pyrroline-5-carboxylate dehydrogenase, EC 1.5.1.12
   1-Pyrroline-5-carboxylate + 2 H2O + NAD+ -> L-glutamate + H+ + NADH  (cytosol)
   Genes: ACINWCA157_RS01565

12. 1-pyrroline-5-carboxylate dehydrogenase, EC 1.5.1.12
   L-Glutamate 5-semialdehyde + H2O + NAD+ -> L-glutamate + 2 H+ + NADH  (cytosol)
   Genes: ACINWCA157_RS01565